L-phenylalanine biosynthesis in Mycolicibacterium frederiksbergense

Class: Amino-acid biosynthesis. Proteins placed by automatic annotation (unreviewed entries).

Sub-pathway: phenylpyruvate from prephenate
Step 1 of 1: prephenate dehydratase (EC 4.2.1.51). Genes: pheA (EXE63_16555, A0A6H0S4Z8)
  prephenate + H(+) = 3-phenylpyruvate + CO2 + H2O [RHEA:21648]
